Glycine biosynthesis in Gordonia insulae

Class: Amino-acid biosynthesis. Proteins placed by automatic annotation (unreviewed entries).

Sub-pathway: glycine from L-serine
Step 1 of 1: glycine hydroxymethyltransferase (EC 2.1.2.1). Genes: glyA1 (D7316_01575, A0A3G8JIZ7), glyA (D7316_01345, A0A3G8JJG5)
  (6R)-5,10-methylene-5,6,7,8-tetrahydrofolate + glycine + H2O = (6S)-5,6,7,8-tetrahydrofolate + L-serine [RHEA:15481]
